5-methoxycarbonylmethyl-2-thiouridine-tRNA biosynthesis in Sungouiella intermedia

Class: tRNA modification. Proteins placed by automatic annotation (unreviewed entries).

Member: tRNA carboxymethyluridine synthase (EC 2.3.1.311). Genes: SAMEA4029010_CIC11G00000001922 (A0A1L0DNY5)
  uridine(34) in tRNA + acetyl-CoA + S-adenosyl-L-methionine + H2O = 5-(carboxymethyl)uridine(34) in tRNA + 5'-deoxyadenosine + L-methionine + CoA + 2 H(+) [RHEA:61020]
Other members. Genes: SAMEA4029010_CIC11G00000000996 (A0A1L0BCM3), SAMEA4029010_CIC11G00000005291 (A0A1L0BDP0), SAMEA4029010_CIC11G00000003873 (A0A1L0BLR1), URM1 (SAMEA4029010_CIC11G00000004420, A0A1L0BY06), SAMEA4029010_CIC11G00000004196 (A0A1L0D2L4), UBA4 (SAMEA4029010_CIC11G00000005360, A0A1L0D4L1), SAMEA4029010_CIC11G00000001104 (A0A1L0DAB5), NCS2 (SAMEA4029010_CIC11G00000003338, A0A1L0DFF3), NCS6 (SAMEA4029010_CIC11G00000002776, A0A1L0GC30)
